MapMan bin: Protein modification > cysteine disulfide formation > endoplasmic reticulum > protein disulfide isomerase (PDI-M)
Species: Elaeis guineensis
Database: MapMan bin assignment (PLAZA 5.0)
Identifier: 18.12.1.2
Parent bin: Protein modification > cysteine disulfide formation > endoplasmic reticulum

Genes assigned to this bin (1):
- p5.00_sc00005_p0046
